One subsystem of EMBL GEMs Bacillus clarkii DSM 8720, a genome-scale metabolic model of Bacillus clarkii DSM 8720: 5 reactions and 5 genes.
The model file names no subsystems; reactions are grouped by the subsystem or pathway that their identifiers have in BiGG, VMH, KEGG or MetaCyc, so a group may be only a fragment of its pathway.

- DCMP + H+ + H2O ⇌ DUMP + Ammonium in the cytosol. DCMP deaminase (EC 3.5.4.12), encoded by WP_078597244.1.
- CTP + H+ + H2O → Ammonium + UTP in the cytosol. DCTP deaminase (EC 3.5.4.13), encoded by WP_078596371.1.
- Cytosine + Alpha-D-Ribose 1-phosphate → Cytidine + Phosphate in the cytosol. Pyrimidine-nucleoside phosphorylase (cytosine) (EC 2.4.2.2), encoded by WP_078596995.1.
- Cytidine + ITP → CMP + H+ + IDP in the cytosol. ITP:cytidine 5'-phosphotransferase (EC 2.7.1.48), encoded by WP_078597278.1.
- ITP + Uridine → H+ + IDP + UMP in the cytosol. Uridine kinase (ITP:Uridine) (EC 2.7.1.48), encoded by WP_078596463.1 or WP_078597278.1.

Subsystem: Pyrimidine metabolism